Selenocysteinyl-tRNA(Sec) biosynthesis in Paracoccus yeei

Class: Aminoacyl-tRNA biosynthesis. Proteins placed by automatic annotation (unreviewed entries).

Sub-pathway: L-seryl-tRNA(Sec) from L-serine and tRNA(Sec)
Step 1 of 1: serine--tRNA ligase (EC 6.1.1.11). Genes: serS (A6J80_13045, A0A2P1BUE8)
  tRNA(Sec) + L-serine + ATP = L-seryl-tRNA(Sec) + AMP + diphosphate + H(+) [RHEA:42580]
  tRNA(Ser) + L-serine + ATP = L-seryl-tRNA(Ser) + AMP + diphosphate + H(+) [RHEA:12292]

Sub-pathway: selenocysteinyl-tRNA(Sec) from L-seryl-tRNA(Sec) (bacterial route)
Step 1 of 1: L-seryl-tRNA(Sec) selenium transferase (EC 2.9.1.1). Genes: selA (A6J80_09785, A0A1V0GS05)
  L-seryl-tRNA(Sec) + selenophosphate + H(+) = L-selenocysteinyl-tRNA(Sec) + phosphate [RHEA:22728]
